Organism: Epilithonimonas mollis. Proteins placed by automatic annotation (unreviewed entries).

Member: D-alanine--D-alanine ligase (EC 6.3.2.4). Genes: ddl (SAMN05444371_2406, A0A1M6SDT6)
  2 D-alanine + ATP = D-alanyl-D-alanine + ADP + phosphate + H(+) [RHEA:11224]
Member: UDP-N-acetylmuramate dehydrogenase (EC 1.3.1.98). Genes: murB (SAMN05444371_2338, A0A1M6S9P6)
  UDP-N-acetyl-alpha-D-muramate + NADP(+) = UDP-N-acetyl-3-O-(1-carboxyvinyl)-alpha-D-glucosamine + NADPH + H(+) [RHEA:12248]
Member: glutamate racemase (EC 5.1.1.3). Genes: murI (SAMN05444371_2614, A0A1M6T358)
  L-glutamate = D-glutamate [RHEA:12813]
Member: UDP-N-acetylmuramoyl-L-alanine--D-glutamate ligase (EC 6.3.2.9). Genes: murD (SAMN05444371_1373, A0A1M6PX07)
  UDP-N-acetyl-alpha-D-muramoyl-L-alanine + D-glutamate + ATP = UDP-N-acetyl-alpha-D-muramoyl-L-alanyl-D-glutamate + ADP + phosphate + H(+) [RHEA:16429]
Member: UDP-N-acetylglucosamine 1-carboxyvinyltransferase (EC 2.5.1.7). Genes: murA (SAMN05444371_2347, A0A1M6SA80)
  phosphoenolpyruvate + UDP-N-acetyl-alpha-D-glucosamine = UDP-N-acetyl-3-O-(1-carboxyvinyl)-alpha-D-glucosamine + phosphate [RHEA:18681]
Member: UDP-N-acetylmuramate--L-alanine ligase (EC 6.3.2.8). Genes: murC (SAMN05444371_1368, A0A1M6PWT6)
  UDP-N-acetyl-alpha-D-muramate + L-alanine + ATP = UDP-N-acetyl-alpha-D-muramoyl-L-alanine + ADP + phosphate + H(+) [RHEA:23372]
Member: UDP-N-acetylmuramoyl-L-alanyl-D-glutamate--2,6-diaminopimelate ligase (EC 6.3.2.13). Genes: murE (SAMN05444371_1375, A0A1M6PX79)
  UDP-N-acetyl-alpha-D-muramoyl-L-alanyl-D-glutamate + meso-2,6-diaminopimelate + ATP = UDP-N-acetyl-alpha-D-muramoyl-L-alanyl-gamma-D-glutamyl-meso-2,6-diaminopimelate + ADP + phosphate + H(+) [RHEA:23676]
Member: peptidoglycan glycosyltransferase (EC 2.4.99.28). Genes: mtgA (SAMN05444371_2903, A0A1M6TIT4)
  [GlcNAc-(1->4)-Mur2Ac(oyl-L-Ala-gamma-D-Glu-L-Lys-D-Ala-D-Ala)](n)-di-trans,octa-cis-undecaprenyl diphosphate + beta-D-GlcNAc-(1->4)-Mur2Ac(oyl-L-Ala-gamma-D-Glu-L-Lys-D-Ala-D-Ala)-di-trans,octa-cis-undecaprenyl diphosphate = [GlcNAc-(1->4)-Mur2Ac(oyl-L-Ala-gamma-D-Glu-L-Lys-D-Ala-D-Ala)](n+1)-di-trans,octa-cis-undecaprenyl diphosphate + di-trans,octa-cis-undecaprenyl diphosphate + H(+) [RHEA:23708]
Member: UDP-N-acetylmuramoyl-tripeptide--D-alanyl-D-alanine ligase (EC 6.3.2.10). Genes: murF (SAMN05444371_2479, A0A1M6SIP9)
  D-alanyl-D-alanine + UDP-N-acetyl-alpha-D-muramoyl-L-alanyl-gamma-D-glutamyl-meso-2,6-diaminopimelate + ATP = UDP-N-acetyl-alpha-D-muramoyl-L-alanyl-gamma-D-glutamyl-meso-2,6-diaminopimeloyl-D-alanyl-D-alanine + ADP + phosphate + H(+) [RHEA:28374]
Member: phospho-N-acetylmuramoyl-pentapeptide-transferase (EC 2.7.8.13). Genes: mraY (SAMN05444371_1374, A0A1M6PX52)
  UDP-N-acetyl-alpha-D-muramoyl-L-alanyl-gamma-D-glutamyl-meso-2,6-diaminopimeloyl-D-alanyl-D-alanine + di-trans,octa-cis-undecaprenyl phosphate = di-trans,octa-cis-undecaprenyl diphospho-N-acetyl-alpha-D-muramoyl-L-alanyl-D-glutamyl-meso-2,6-diaminopimeloyl-D-alanyl-D-alanine + UMP [RHEA:28386]
Member: undecaprenyldiphospho-muramoylpentapeptide beta-N-acetylglucosaminyltransferase (EC 2.4.1.227). Genes: murG (SAMN05444371_1371, A0A1M6PWS6)
  di-trans,octa-cis-undecaprenyl diphospho-N-acetyl-alpha-D-muramoyl-L-alanyl-D-glutamyl-meso-2,6-diaminopimeloyl-D-alanyl-D-alanine + UDP-N-acetyl-alpha-D-glucosamine = di-trans,octa-cis-undecaprenyl diphospho-[N-acetyl-alpha-D-glucosaminyl-(1->4)]-N-acetyl-alpha-D-muramoyl-L-alanyl-D-glutamyl-meso-2,6-diaminopimeloyl-D-alanyl-D-alanine + UDP + H(+) [RHEA:31227]
Other members. Genes: SAMN05444371_0759 (A0A1M6NZF6)

Pathway: peptidoglycan biosynthesis (cell wall biogenesis) in Epilithonimonas mollis.
